# Cobalamin transport and metabolism - Drosophila arizonae
KEGG pathway daz04980
Organism: Drosophila arizonae (Eukaryotes > Animals > Insects > Diptera)
Genes are placed on KEGG's reference pathway by orthology. The organism may not use every step.
Class: Organismal Systems > Digestive system

Interactions and regulation (reference wiring, genes placed by orthology)
  Cob(II)alamin binds 108619915 [MMADHC].
  Cob(II)alamin activates 108619915 [MMADHC] by binding.
  108619915 [MMADHC] changes state to Cob(II)alamin.
  [Methionine synthase]-cob(II)alamin activates 108608773 [MTRR] by binding.

Genes
  108619915: methylmalonic aciduria and homocystinuria type D homolog, mitochondrial isoform X1 [K26006]
  108608773: methionine synthase reductase [K00597; EC 1.16.1.8]
  Hcf (108617955): host cell factor isoform X1 [K14966]
  Prx2 (108619105): peroxiredoxin 1 [K13279; EC 1.11.1.24]
